Organism: Eragrostis curvula
Source: MapMan bin assignment (PLAZA 5.0)

Genes assigned to this bin (4):
EJB05_26959 EJB05_31788 EJB05_44658 EJB05_30255

MapMan bin: Carbohydrate metabolism > mannose metabolism > phosphomannose isomerase (PMI)
Identifier: 3.6.1
Parent bin: Carbohydrate metabolism > mannose metabolism
